Organism: Dicentrarchus labrax. Proteins placed by automatic annotation (unreviewed entries).

Sub-pathway: UMP from uridine
Step 1 of 1: uridine/cytidine kinase (EC 2.7.1.48). Genes: ENSDLAG00005009109.2 (A0A8C4EHY4), si:ch211-243j20.2 (A0A8C4H594), uckl1a (A0A8C4I6N6), ENSDLAG00005023486.2 (A0A8C4IE47)
  uridine + ATP = UMP + ADP + H(+) [RHEA:16825]
  cytidine + ATP = CMP + ADP + H(+) [RHEA:24674]
Step 1 of 1: uridine/cytidine kinase (EC 2.7.1.48). Genes: ENSDLAG00005009109.2 (A0A8C4ELV5), si:ch211-243j20.2 (A0A8C4H4Z9), uckl1a (A0A8C4I6M3)
  cytidine + ATP = CMP + ADP + H(+) [RHEA:24674]
  uridine + ATP = UMP + ADP + H(+) [RHEA:16825]

Sub-pathway: uracil from uridine (phosphorylase route)
Step 1 of 1: uridine phosphorylase (EC 2.4.2.3); pyrimidine-nucleoside phosphorylase (EC 2.4.2.2). Genes: ENSDLAG00005004214.2 (A0A8C4DS92)
  uridine + phosphate = alpha-D-ribose 1-phosphate + uracil [RHEA:24388]

Pathway: UMP biosynthesis via salvage pathway (pyrimidine metabolism) in Dicentrarchus labrax.
